Organism: Mus musculus (translated from human by orthology)
Evidence: text mining, prediction, high-throughput screens or automatic expansion of pathway diagrams; not curated as such by hand

Text-mined or predicted regulation:
1. Transcription factors without a cited paper, each regulates transcription of [this gene product]: Cebpa, Ctcf, E2f1, Egr1, Esr1, Tfap2c, Znf263 [PAZAR, DoRothEA confidence D]; Foxa1 [ARACNe-GTEx, PAZAR, DoRothEA confidence D]; Hif1a [HOCOMOCO, JASPAR, PAZAR, DoRothEA confidence C]

Target: Hs3st6
Identifier: Q5GFD5
Protein name: Heparan sulfate glucosamine 3-O-sulfotransferase 6